MapMan bin: Phytohormone action > auxin
Species: Triticum dicoccoides
Database: MapMan bin assignment (PLAZA 5.0)
Identifier: 11.2
Parent bin: Phytohormone action
Child terms with annotated genes: Phytohormone action > auxin > biosynthesis (49); Phytohormone action > auxin > perception and signal transduction (81); Phytohormone action > auxin > conjugation and degradation (16); Phytohormone action > auxin > transport (56)

Phytohormone action > auxin > biosynthesis (49):
- LOC119267093 (tryptophan aminotransferase-related protein 2-like)
- LOC119267632 (indole-3-pyruvate monooxygenase YUCCA4-like)
- LOC119268929 (indole-3-pyruvate monooxygenase YUCCA2-like)
- LOC119269591 (tryptophan aminotransferase-related protein 1-like)
- LOC119274926 (tryptophan aminotransferase-related protein 2-like)
- LOC119276889 (indole-3-pyruvate monooxygenase YUCCA2-like)
- LOC119276949 (tryptophan aminotransferase-related protein 2-like)
- LOC119281138 (indole-3-pyruvate monooxygenase YUCCA4-like)
- LOC119281355 (indole-3-pyruvate monooxygenase YUCCA1-like)
- LOC119289699 (probable indole-3-pyruvate monooxygenase YUCCA11)
- LOC119289707 (probable indole-3-pyruvate monooxygenase YUCCA10)
- LOC119306843 (probable indole-3-pyruvate monooxygenase YUCCA10)
- LOC119328059 (tryptophan aminotransferase-related protein 1-like)
- LOC119337108 (probable indole-3-pyruvate monooxygenase YUCCA10)
- LOC119341237 (tryptophan aminotransferase-related protein 2-like)
- LOC119352406 (probable indole-3-pyruvate monooxygenase YUCCA10)
- LOC119361695 (probable indole-3-pyruvate monooxygenase YUCCA9)
- TRIDC1AG014260
- TRIDC1BG019890
- TRIDC2AG001170
- TRIDC2AG078390
- TRIDC2AG078430
- TRIDC2AG082280
- TRIDC2BG081400
- TRIDC2BG086450
- TRIDC2BG086460
- TRIDC2BG086470
- TRIDC2BG086510
- TRIDC2BG087120
- TRIDC2BG087220
- TRIDC2BG091310
- TRIDC3AG034790
- TRIDC4AG003770
- TRIDC4AG049320
- TRIDC4AG061340
- TRIDC4AG061350
- TRIDC4AG061360
- TRIDC4AG062540
- TRIDC4BG048070
- TRIDC5AG015930
- TRIDC5AG034970
- TRIDC5BG017760
- TRIDC5BG036740
- TRIDC5BG083540
- TRIDC7AG008610
- TRIDC7AG008680
- TRIDC7AG008690
- TRIDC7AG008700
- TRIDC7AG008710

Phytohormone action > auxin > perception and signal transduction (81):
- LOC119267219 (auxin-responsive protein IAA2-like)
- LOC119267326 (auxin-responsive protein IAA1-like)
- LOC119267843 (protein TPR1-like)
- LOC119268893 (auxin-responsive protein IAA6-like)
- LOC119275084 (auxin-responsive protein IAA2-like)
- LOC119275554 (auxin-responsive protein IAA3-like)
- LOC119275721 (protein TPR1)
- LOC119276850 (auxin-responsive protein IAA6-like)
- LOC119284487 (transport inhibitor response 1-like protein)
- LOC119285149 (protein TPR3)
- LOC119287547 (auxin-responsive protein IAA18-like)
- LOC119289008 (putative auxin-responsive protein IAA29)
- LOC119291708 (transport inhibitor response 1-like protein)
- LOC119302163 (transport inhibitor response 1-like protein Os11g0515500)
- LOC119303057 (auxin-responsive protein IAA12-like)
- LOC119303060 (auxin-responsive protein IAA30-like)
- LOC119303911 (auxin-responsive protein IAA16-like)
- LOC119307442 (auxin-responsive protein IAA30-like)
- LOC119310966 (transport inhibitor response 1-like protein Os11g0515500)
- LOC119311736 (auxin-responsive protein IAA12-like)
- LOC119326103 (transport inhibitor response 1-like protein Os05g0150500)
- LOC119328119 (auxin-responsive protein IAA21-like)
- LOC119328710 (protein TOPLESS-RELATED PROTEIN 2-like)
- LOC119331590 (auxin response factor 21-like)
- LOC119334439 (auxin response factor 16-like)
- LOC119341800 (auxin-responsive protein IAA21-like)
- LOC119342106 (auxin response factor 21-like)
- LOC119349061 (auxin-responsive protein IAA18-like)
- LOC119354990 (transport inhibitor response 1-like protein Os04g0395600)
- LOC119358387 (auxin-responsive protein IAA12-like)
- LOC119364123 (transport inhibitor response 1-like protein Os04g0395600)
- LOC119365055 (transport inhibitor response 1-like protein Os05g0150500)
- LOC119365403 (auxin-responsive protein IAA15-like)
- TRIDC1AG011710
- TRIDC1AG033690
- TRIDC1AG057350
- TRIDC1BG014490
- TRIDC1BG020760
- TRIDC1BG021450
- TRIDC2AG071270
- TRIDC2AG077530
- TRIDC2BG077110
- TRIDC2BG085660
- TRIDC3AG020910
- TRIDC3AG040210
- TRIDC3BG019700
- TRIDC3BG045390
- TRIDC4AG032590
- TRIDC4BG016870
- TRIDC4BG016880
- TRIDC4BG039040
- TRIDC5AG008910
- TRIDC5AG008920
- TRIDC5AG046960
- TRIDC5AG055920
- TRIDC5AG063450
- TRIDC5BG009690
- TRIDC5BG050790
- TRIDC5BG059350
- TRIDC5BG059920
- TRIDC5BG067960
- TRIDC6AG009020
- TRIDC6AG014710
- TRIDC6AG047390
- TRIDC6AG055770
- TRIDC6AG058100
- TRIDC6BG055380
- TRIDC6BG065270
- TRIDC6BG067930
- TRIDC7AG015130
- TRIDC7AG021870
- TRIDC7AG045190
- TRIDC7AG051940
- TRIDC7AG058040
- TRIDC7BG004420
- TRIDC7BG004430
- TRIDC7BG012150
- TRIDC7BG031090
- TRIDC7BG037010
- TRIDC7BG041950
- TRIDC7BG050660

Phytohormone action > auxin > conjugation and degradation (16):
LOC119269235, LOC119277234, LOC119286269, LOC119295504, LOC119295505, LOC119320219, LOC119355468, LOC119364594, TRIDC1AG047640, TRIDC1BG053880, TRIDC2AG023440, TRIDC2BG027730, TRIDC2BG052260, TRIDC3AG044530, TRIDC3BG050420, TRIDC6AG031270

Phytohormone action > auxin > transport (56):
LOC119330402, TRIDC5BG044310, TRIDC7BG057540, TRIDC5AG070420, LOC119322545, LOC119277393, TRIDC5AG054850, TRIDC2BG049830, LOC119275270, LOC119277299, TRIDC2BG079480, LOC119309460, TRIDC1BG070060, TRIDC1AG061110, LOC119297528, TRIDC5AG005700, TRIDC5BG046660, TRIDC5BG046670, LOC119335945, LOC119311532, LOC119269396, LOC119286214, TRIDC4AG018450, LOC119338311, LOC119278147,
LOC119270090, LOC119270731, TRIDC5BG046500, TRIDC2AG073110, TRIDC5AG042570, TRIDC5BG046690, LOC119337992, TRIDC7BG053050, TRIDC3BG039030, LOC119268597, TRIDC5AG042850, LOC119355365, TRIDC7BG057520, TRIDC5BG006270, LOC119299465, TRIDC5BG046700, TRIDC7AG033510, LOC119269302, LOC119278938, TRIDC4BG031250, LOC119325836, TRIDC6AG046430, TRIDC6AG061510, LOC119295594, LOC119268482,
TRIDC5BG058730, LOC119330227, LOC119281397, LOC119267378, LOC119291847, TRIDC7AG063800
